Organism: Pseudogulbenkiania ferrooxidans 2002. Proteins placed by automatic annotation (unreviewed entries).

Sub-pathway: L-serine from 3-phospho-D-glycerate
Step 1 of 3: phosphoglycerate dehydrogenase (EC 1.1.1.95); 2-oxoglutarate reductase (EC 1.1.1.399). Genes: FuraDRAFT_1699 (B9Z2Y6)
  (2R)-3-phosphoglycerate + NAD(+) = 3-phosphooxypyruvate + NADH + H(+) [RHEA:12641]
  (R)-2-hydroxyglutarate + NAD(+) = 2-oxoglutarate + NADH + H(+) [RHEA:49612]
Step 2 of 3: phosphoserine transaminase (EC 2.6.1.52). Genes: serC (FuraDRAFT_0700, B9Z0S8), serC (FuraDRAFT_3386, B9Z7Q0)
  O-phospho-L-serine + 2-oxoglutarate = 3-phosphooxypyruvate + L-glutamate [RHEA:14329]
  4-(phosphooxy)-L-threonine + 2-oxoglutarate = (R)-3-hydroxy-2-oxo-4-phosphooxybutanoate + L-glutamate [RHEA:16573]
Step 3 of 3: phosphoserine phosphatase (EC 3.1.3.3). Genes: FuraDRAFT_1199 (B9Z1G4)
  O-phospho-L-serine + H2O = L-serine + phosphate [RHEA:21208]
  O-phospho-D-serine + H2O = D-serine + phosphate [RHEA:24873]

Pathway: L-serine biosynthesis (amino-acid biosynthesis) in Pseudogulbenkiania ferrooxidans 2002.
